# Coenzyme metabolism > chlorophyll metabolism > chlorophyll biosynthesis > Mg-protoporphyrin IX O-methyltransferase (CHLM)

Organism: Pisum sativum
Source: MapMan bin assignment (PLAZA 5.0)

Genes assigned to this bin (1):
- Psat7g039320

Identifier: 7.13.1.2
Parent bin: Coenzyme metabolism > chlorophyll metabolism > chlorophyll biosynthesis
